# Mannose type O-glycan biosynthesis - Bubalus kerabau (carabao)
KEGG pathway bke00515
Organism: Bubalus kerabau (carabao) (Eukaryotes > Animals > Mammals > Artiodactyla)
The steps and any description are KEGG's general ones. This genome's genes are matched to them by orthology.
Only part of this genome's gene assignments is listed here.
Class: Metabolism > Glycan biosynthesis and metabolism

O-glycan biosynthesis, mannose type (core M3) (module M00872, partly present):
(1) Dolichyl phosphate D-mannose + [Protein]-L-serine => (Man)1 (Ser/Thr)1. Dolichyl phosphate D-mannose + [Protein]-L-serine <=> Dolichyl phosphate + G13027 (R07620, EC 2.4.1.109). Catalysed by dolichyl-phosphate-mannose-protein mannosyltransferase: POMT2 (129621843), POMT1 (129623669).
(2) (Man)1 (Ser/Thr)1 => (GlcNAc)1 (Man)1 (Ser/Thr)1. UDP-N-acetyl-D-glucosamine + G13027 <=> UDP + G13087 (R11407, EC 2.4.1.312). Catalysed by protein O-mannose beta-1,4-N-acetylglucosaminyltransferase: POMGNT2 (129635001).
(3) (GlcNAc)1 (Man)1 (Ser/Thr)1 => O-mannose core M3. G13087 + UDP-N-acetyl-D-galactosamine <=> O-mannose core M3 + UDP (R12292, EC 2.4.1.313). Catalysed by beta-1,3-N-acetylgalactosaminyltransferase 2: B3GALNT2 (129657940).
(4) O-mannose core M3 => Phospho-core M3. O-mannose core M3 + ATP <=> Phospho-core M3 + ADP (R12293, EC 2.7.1.183). Catalysed by glycoprotein-mannosyl O6-kinase: POMK (129642962).
(5) New starting compound: CTP + D-Ribitol 5-phosphate => CDP-ribitol. Reaction R02921.
(6) CDP-ribitol + Phospho-core M3 => (GalNAc)1 (GlcNAc)1 (Man)1 (Rib-ol)1 (P)2 (Ser/Thr)1. Phospho-core M3 + CDP-ribitol <=> G13093 + CMP (R12294, EC 2.7.8.-). Catalysed by fukutin: FKTN (129650591).
(7) (GalNAc)1 (GlcNAc)1 (Man)1 (Rib-ol)1 (P)2 (Ser/Thr)1 => (GalNAc)1 (GlcNAc)1 (Man)1 (Rib-ol)2 (P)3 (Ser/Thr)1. G13093 + CDP-ribitol <=> G13094 + CMP (R12295, EC 2.7.8.-). Catalysed by fukutin-related protein: FKRP (129631038).
(8) (GalNAc)1 (GlcNAc)1 (Man)1 (Rib-ol)2 (P)3 (Ser/Thr)1 => (GalNAc)1 (GlcNAc)1 (Man)1 (Rib-ol)2 (Xyl)1 (P)3 (Ser/Thr)1. UDP-D-xylose + G13094 <=> UDP + G13095 (R12244, EC 2.4.2.61). Catalysed by alpha-dystroglycan beta1,4-xylosyltransferase: RXYLT1 (129650685).
(9) (GalNAc)1 (GlcNAc)1 (Man)1 (Rib-ol)2 (Xyl)1 (P)3 (Ser/Thr)1 => (GalNAc)1 (GlcA)1 (GlcNAc)1 (Man)1 (Rib-ol)2 (Xyl)1 (P)3 (Ser/Thr)1. G13095 + UDP-D-glucuronate <=> G13096 + UDP (R12296, EC 2.4.1.-). Catalysed by beta-1,4-glucuronyltransferase 1: B4GAT1 (129652294).
(10) (GalNAc)1 (GlcA)1 (GlcNAc)1 (Man)1 (Rib-ol)2 (Xyl)1 (P)3 (Ser/Thr)1 => (GalNAc)1 (GlcA)1 (GlcNAc)1 (Man)1 (Rib-ol)2 (Xyl)2 (P)3 (Ser/Thr)1. G13096 + UDP-D-xylose <=> G13097 + UDP (R12297, EC 2.4.2.-). Catalysed by glycosyltransferase-like protein LARGE: LARGE2 (129627622), LARGE1 (129647635).
(11) (GalNAc)1 (GlcA)1 (GlcNAc)1 (Man)1 (Rib-ol)2 (Xyl)2 (P)3 (Ser/Thr)1 => (GalNAc)1 (GlcA)2 (GlcNAc)1 (Man)1 (Rib-ol)2 (Xyl)2 (P)3 (Ser/Thr)1. G13097 + UDP-D-glucuronate <=> G13098 + UDP (R12298, EC 2.4.1.-). Catalysed by glycosyltransferase-like protein LARGE: LARGE2, LARGE1.

Further reactions:
  (Man)1 (Ser/Thr)1 => (GlcNAc)1 (Man)1 (Ser/Thr)1. UDP-N-acetyl-D-glucosamine + G13027 <=> UDP + G13026 (R07619, EC 2.4.1.-). Catalysed by beta-1,2-N-acetylglucosaminyltransferase: POMGNT1 (129655506).

Other genes on the map:
  ST3GAL3 (129655566): N-acetyllactosaminide alpha-2,3-sialyltransferase (sialyltransferase 6) [K00781; EC 2.4.3.6]
  FUT9 (129660028): 4-galactosyl-N-acetylglucosaminide 3-alpha-L-fucosyltransferase [K03663; EC 2.4.1.152]
  B4GALT1 (129650400): beta-1,4-galactosyltransferase 1 [K07966; EC 2.4.1.22, 2.4.1.90, 2.4.1.38, 2.4.1.-]
  B4GALT2 (129655557): beta-1,4-galactosyltransferase 2 [K07967; EC 2.4.1.22, 2.4.1.90, 2.4.1.38, 2.4.1.-]
  B4GALT3 (129656612): beta-1,4-galactosyltransferase 3 [K07968; EC 2.4.1.90, 2.4.1.38, 2.4.1.-]
  B3GAT2 (129619594): galactosylgalactosylxylosylprotein 3-beta-glucuronosyltransferase 2 [K10157; EC 2.4.1.135]
